MapMan bin: Protein biosynthesis > mRNA quality control > NMD Nonsense-Mediated Decay > eRF1-eRF3 aberrant mRNA detection complex > GTPase component eRF3
Species: Utricularia gibba
Database: MapMan bin assignment (PLAZA 5.0)
Identifier: 17.3.2.1.2
Parent bin: Protein biosynthesis > mRNA quality control > NMD Nonsense-Mediated Decay > eRF1-eRF3 aberrant mRNA detection complex

Genes assigned to this bin (2):
- unitig_32.g11845
- unitig_46.g18702
